Phospholipid metabolism in Coleofasciculus chthonoplastes PCC 7420

Class: Lipid metabolism. Proteins placed by automatic annotation (unreviewed entries).

Member: acyl phosphate:glycerol-3-phosphate acyltransferase (EC 2.3.1.275). Genes: plsY (MC7420_1755, B4VMS0)
  an acyl phosphate + sn-glycerol 3-phosphate = a 1-acyl-sn-glycero-3-phosphate + phosphate [RHEA:34075]
Member: phosphate acyltransferase (EC 2.3.1.274). Genes: plsX (MC7420_2221, B4VS73)
  a fatty acyl-[ACP] + phosphate = an acyl phosphate + holo-[ACP] [RHEA:42292]
